Phytohormone action > signalling peptides > NCRP (non-cysteine-rich-peptide) category > IMA/FEP-peptide activity > IMA/FEP precursor polypeptide
Arabidopsis thaliana, MapMan bin assignment (PLAZA 5.0)

Identifier: 11.10.1.11.1
Parent bin: Phytohormone action > signalling peptides > NCRP (non-cysteine-rich-peptide) category > IMA/FEP-peptide activity

Genes assigned to this bin (3):
- AT2G30766 (uncharacterized protein)
- AT1G47400 (uncharacterized protein)
- AT1G47395 (uncharacterized protein)
